Degradation of flavonoids - Rickettsia rickettsii Iowa
KEGG pathway rrj00946
Organism: Rickettsia rickettsii Iowa (Prokaryotes > Bacteria > Alphaproteobacteria > Rickettsia)
The steps and any description are KEGG's general ones. This genome's genes are matched to them by orthology.
Class: Metabolism > Biosynthesis of other secondary metabolites

Flavonoids are polyphenolic compounds with the C6-C3-C6 skeleton structure. Natural flavonoids, including their O-glycoside and C-glycoside forms, are synthesized as plant secondary metabolites and thus ubiquitously found in foods of plant origin. Because of the potential health benefits of dietary flavonoids, there has been much interest in characterizing the involvement of gut microbiome and identifying key metabolites and their interactions. For example, equol metabolized from soy products is known to have estrogenic activity.

## Reactions
  Daidzin => Daidzein. Daidzin + H2O <=> Daidzein + beta-D-Glucose (R13051, EC 3.2.1.21). Catalysed by beta-glucosidase: RrIowa_1297.
  Genistin => Genistein. Genistin + H2O <=> Genistein + beta-D-Glucose (R13052, EC 3.2.1.21). Catalysed by beta-glucosidase: RrIowa_1297.
  Isoquercitrin => Quercetin. Isoquercitrin + H2O <=> Quercetin + beta-D-Glucose (R13065, EC 3.2.1.21). Catalysed by beta-glucosidase: RrIowa_1297.
  Naringenin 7-O-beta-D-glucoside => Naringenin. Naringenin 7-O-beta-D-glucoside + H2O <=> Naringenin + beta-D-Glucose (R13081, EC 3.2.1.21). Catalysed by beta-glucosidase: RrIowa_1297.
